MMRN2
Organism: Sus scrofa

Receptors in cell-cell communication lists:
- CD248: listed by ConnectomeDB2025; inferred from the human pair; PMID 28671670
- CD93: listed by ConnectomeDB2025; inferred from the human pair; PMID 28671670, 28912033
- CLEC14A: listed by ConnectomeDB2025; inferred from the human pair; PMID 28671670